Glycolysis / Gluconeogenesis in unclassified Roseburia (metagenomic species pangenome msp_0296)
Subsystem of Gut microbiome atlas model msp_0296, a genome-scale metabolic model of unclassified Roseburia (metagenomic species pangenome msp_0296). It holds 20 reactions.
The model file names no subsystems; reactions are grouped by the subsystem or pathway that their identifiers have in BiGG, VMH, KEGG or MetaCyc, so a group may be only a fragment of its pathway.

1. ATP:oxaloacetate carboxy-lyase (transphosphorylating), EC 4.1.1.49
   ATP + Oxaloacetate + H+ → ADP + CO2 + Phosphoenolpyruvate  (cytosol)

2. ATP:pyruvate O2-phosphotransferase, EC 2.7.1.40
   ADP + Phosphoenolpyruvate → ATP + Pyruvate  (cytosol)

3. pyruvate:thiamin diphosphate acetaldehydetransferase, EC 1.2.4.1, 2.2.1.6, 4.1.1.1
   Pyruvate + TPP + H+ → CO2 + 2-Hydroxyethyl-ThPP  (cytosol)

4. pyruvate:ferredoxin 2-oxidoreductase (CoA-acetylating), EC 1.2.7.1
   CoA + Pyruvate + 2 Oxidizedferredoxin → CO2 + Acetyl-CoA + 2 H+ + 2 Reducedferredoxin  (cytosol)

5. acetyl-CoA:enzyme N6-(dihydrolipoyl)lysine S-acetyltransferase, EC 2.3.1.12
   Acetyl-CoA + Dihydrolipoamide ⇌ CoA + S-Acetyldihydrolipoamide  (cytosol)

6. 2-Phospho-D-glycerate hydro-lyase, EC 4.2.1.11
   2-Phospho-D-glycerate ⇌ H2O + Phosphoenolpyruvate  (cytosol)

7. Acetaldehyde:NAD+ oxidoreductase, EC 1.2.1.3, 1.2.1.5
   H2O + NAD + Acetaldehyde → NADH + Acetate + 2 H+  (cytosol)

8. Acetate:CoA ligase (AMP-forming), EC 6.2.1.1
   ATP + CoA + Acetate + H+ → PPi + AMP + Acetyl-CoA  (cytosol)

9. alpha-D-Glucose 1-phosphate 1,6-phosphomutase, EC 5.4.2.2, 5.4.2.5
   Glucose-1-phosphate ⇌ D-glucose-6-phosphate  (cytosol)

10. alpha-D-Glucose 6-phosphate ketol-isomerase, EC 5.1.3.15, 5.3.1.9
   D-glucose-6-phosphate ⇌ beta-D-Glucose 6-phosphate  (cytosol)

11. beta-D-Glucose 6-phosphate ketol-isomerase, EC 5.3.1.9
   beta-D-Glucose 6-phosphate ⇌ D-fructose-6-phosphate  (cytosol)

12. D-Glyceraldehyde-3-phosphate ketol-isomerase, EC 5.3.1.1
   Glyceraldehyde3-phosphate ⇌ Glycerone-phosphate  (cytosol)

13. D-Glyceraldehyde-3-phosphate:NAD+ oxidoreductase(phosphorylating), EC 1.2.1.12, 1.2.1.13, 1.2.1.59
   NAD + Phosphate + Glyceraldehyde3-phosphate ⇌ NADH + 1,3-Bisphospho-D-glycerate  (cytosol)

14. ATP:3-phospho-D-glycerate 1-phosphotransferase, EC 2.7.2.3
   ADP + 1,3-Bisphospho-D-glycerate → ATP + H+ + 3-Phosphoglycerate  (cytosol)

15. 2-Phospho-D-glycerate 2,3-phosphomutase, EC 5.4.2.1, 5.4.2.4
   2-Phospho-D-glycerate ⇌ 3-Phosphoglycerate  (cytosol)

16. alpha-D-Glucose 1-epimerase, EC 5.1.3.3
   D-Glucose ⇌ beta-D-Glucose  (cytosol)

17. ATP:D-glucose 6-phosphotransferase, EC 2.7.1.1, 2.7.1.2
   ATP + beta-D-Glucose → ADP + beta-D-Glucose 6-phosphate  (cytosol)

18. Arbutin 6-phosphate glucohydrolase, EC 3.2.1.86
   H2O + Arbutin-6P → Quinol + beta-D-Glucose 6-phosphate  (cytosol)

19. Salicin 6-phosphate glucohydrolase, EC 3.2.1.86
   H2O + Salicin-6P → beta-D-Glucose 6-phosphate + Saligenin  (cytosol)

20. Protein-N(pai)-phosphohistidine:sugar N(pai)-phosphotransferase, EC 2.7.1.69
   D-Glucose + H+ + Protein N-pros-phosphohistidine → D-glucose-6-phosphate + Protein histidine  (cytosol)